Organism: Chondrus crispus
Source: MapMan bin assignment (Mercator4 X4, Ensembl Plants 39)

Genes assigned to this bin (1):
- CHC_T00008305001 (signal recognition particle recognition component SRP54)

MapMan bin: Protein translocation > endoplasmic reticulum > co-translational insertion system > SRP (signal recognition particle) complex > SRP54 component
Identifier: 23.3.1.1.5
Parent bin: Protein translocation > endoplasmic reticulum > co-translational insertion system > SRP (signal recognition particle) complex
